Organism: Litchfieldella anticariensis FP35 = DSM 16096. Proteins placed by automatic annotation (unreviewed entries).

Sub-pathway: KDO(2)-lipid A from CMP-3-deoxy-D-manno-octulosonate and lipid IV(A)
Step 3 of 4: Kdo2-lipid IVA acyltransferase (EC 2.3.1.241). Genes: lpxL (L861_11560, S2KGX9)
  an alpha-Kdo-(2->4)-alpha-Kdo-(2->6)-lipid IVA + a fatty acyl-[ACP] = an alpha-Kdo-(2->4)-alpha-Kdo-(2->6)-(acyl)-lipid IVA + holo-[ACP] [RHEA:69396]

Not placed at a step:
Other members. Genes: acpP (L861_00895, S2LGZ0)

Pathway: KDO(2)-lipid A biosynthesis (glycolipid biosynthesis) in Litchfieldella anticariensis FP35 = DSM 16096.
